Kickxella alabastrina RSA 675 v1.0 (Kicala1)

Carbohydrate-active enzymes of this genome, by CAZy family (JGI protein ids).
Taxonomy ID: 61397
Lineage: cellular organisms; Eukaryota; Opisthokonta; Fungi; Fungi incertae sedis; Kickxellomycota; Kickxellomycotina; Kickxellomycetes; Kickxellales; Kickxellaceae; Kickxella
PMID: 35996588
Glycoside Hydrolases (GH) in 89 proteins; GlycosylTransferases (GT) in 66 proteins; Carbohydrate Esterases (CE) in 2 proteins; Auxiliary Activitys (AA) in 31 proteins; Carbohydrate-Binding Modules (CBM) in 9 proteins

GH3
  199899
  188174
  173271
GH5
  181820
  181821
  181822
  131628
GH13+GH133
  170760
GH15
  129052
  141107
GH16
  183441
  195608
  192288
  208733
  11933
  181838
  188254
  143226
  188613
  183467
GH17
  172204
  171225
  184682
  185096
GH18
  216114
  169781
  180365
  213597
  130736
  197832
  140692
  55880
  172777
  186610
  180363
  145511
GH18+CBM19
  186593
  177929
GH19
  176501
GH20
  181830
  183036
  179326
  224759
  174760
GH24
  187559
  187163
  187178
GH31
  209135
  178383
  185240
GH35
  197631
  196679
GH36
  181918
GH37
  188322
  70189
  184342
GH38
  169153
  217667
  179369
GH46
  167692
  126259
  181190
  195070
  200954
  131885
  181191
  174783
  380
  133361
  170464
GH47
  140513
  177529
  187211
  140195
  186099
  184274
GH63
  176623
GH72+CBM43
  175781
  132399
GH81
  179872
  181205
  179833
GH125
  218691
  145757
GH132
  201013
GHnc
  211741
  97751
GT1
  184061
  176894
GT2
  169769
  143467
  210619
  224705
  141823
  195272
  193785
  139253
  197560
  146354
  193023
  183837
  139258
GT3
  188886
GT4
  183801
  142554
  185066
  210560
GT8
  179270
  179268
GT15
  186701
  181055
  182884
  144056
  131654
  144117
  193363
  194621
  186707
  181062
GT20
  175316
  178799
  183866
GT21
  177680
GT22
  183235
  185203
  133114
  197954
GT24
  179745
GT25
  198360
GT33
  184752
GT35
  52654
GT39
  198017
  197581
  186946
  177328
  193664
  180160
  192513
GT41
  137257
GT48
  138842
GT50
  178323
GT57
  196331
  176697
GT58
  179425
GT59
  195104
  167709
GT62
  185589
GT66
  174966
GT69
  180288
GT76
  81944
  82464
GTnc
  180793
  179814
CE9
  142870
CEnc
  176532
AA1
  188210
  145844
  194713
  131564
  218667
  188168
  152208
AA6
  175704
  144782
AA9
  200568
  194588
  31157
  165309
  135500
  129981
  200387
  200533
  170252
  183613
AA11
  176471
  176469
  176458
  195776
  219896
  195806
  168404
  139911
  202936
  48656
  163922
AA11+CBM19
  176460
CBM21
  197401
  178923
CBM48+GH13
  193076
CBM50+CBM50
  184485